(R)-pantothenate biosynthesis in Polaribacter glomeratus

Class: Cofactor biosynthesis. Proteins placed by automatic annotation (unreviewed entries).

Sub-pathway: (R)-pantoate from 3-methyl-2-oxobutanoate
Step 1 of 2: 3-methyl-2-oxobutanoate hydroxymethyltransferase (EC 2.1.2.11). Genes: panB (BTO16_12880, A0A2S7WGM8)
  (6R)-5,10-methylene-5,6,7,8-tetrahydrofolate + 3-methyl-2-oxobutanoate + H2O = 2-dehydropantoate + (6S)-5,6,7,8-tetrahydrofolate [RHEA:11824]

Sub-pathway: beta-alanine from L-aspartate
Step 1 of 1: aspartate 1-decarboxylase (EC 4.1.1.11). Genes: panD (BTO16_13665, A0A2S7WH13)
  L-aspartate + H(+) = beta-alanine + CO2 [RHEA:19497]

Sub-pathway: (R)-pantothenate from (R)-pantoate and beta-alanine
Step 1 of 1: pantoate--beta-alanine ligase (AMP-forming) (EC 6.3.2.1). Genes: panC (BTO16_13670, A0A2S7WH31)
  (R)-pantoate + beta-alanine + ATP = (R)-pantothenate + AMP + diphosphate + H(+) [RHEA:10912]
